Organism: Eutrema salsugineum. Proteins placed by automatic annotation (unreviewed entries).

Sub-pathway: sucrose from D-fructose 6-phosphate and UDP-alpha-D-glucose
Step 1 of 2: sucrose-phosphate synthase (EC 2.4.1.14). Genes: EUTSA_v10028384mg (V4KKZ4), EUTSA_v10012643mg (V4KT11), EUTSA_v10006639mg (V4KYH0), EUTSA_v10012540mg (V4LEE2)
  beta-D-fructose 6-phosphate + UDP-alpha-D-glucose = sucrose 6(F)-phosphate + UDP + H(+) [RHEA:22172]
Step 2 of 2: sucrose-phosphate phosphatase (EC 3.1.3.24). Genes: EUTSA_v10023476mg (V4KH37), EUTSA_v10010402mg (V4LMT9), EUTSA_v10010361mg (V4LS00), EUTSA_v10016712mg (V4MAQ2), EUTSA_v10011514mg (V4MG82)
  sucrose 6(F)-phosphate + H2O = sucrose + phosphate [RHEA:19289]

Pathway: sucrose biosynthesis (glycan biosynthesis) in Eutrema salsugineum.
